L-tryptophan biosynthesis in Hydrotalea sandarakina

Class: Amino-acid biosynthesis. Proteins placed by automatic annotation (unreviewed entries).

Sub-pathway: L-tryptophan from chorismate
Step 2 of 5: anthranilate phosphoribosyltransferase (EC 2.4.2.18). Genes: trpD (LX80_00190, A0A2W7RY47)
  N-(5-phospho-beta-D-ribosyl)anthranilate + diphosphate = 5-phospho-alpha-D-ribose 1-diphosphate + anthranilate [RHEA:11768]
Step 3 of 5: phosphoribosylanthranilate isomerase (EC 5.3.1.24). Genes: trpF (LX80_00192, A0A2W7S4D5)
  N-(5-phospho-beta-D-ribosyl)anthranilate = 1-(2-carboxyphenylamino)-1-deoxy-D-ribulose 5-phosphate [RHEA:21540]
Step 4 of 5: indole-3-glycerol-phosphate synthase (EC 4.1.1.48). Genes: LX80_00191 (A0A2W7SEY3)
  1-(2-carboxyphenylamino)-1-deoxy-D-ribulose 5-phosphate + H(+) = (1S,2R)-1-C-(indol-3-yl)glycerol 3-phosphate + CO2 + H2O [RHEA:23476]
Step 5 of 5: tryptophan synthase (EC 4.2.1.20). Genes: trpA (LX80_00195, A0A2W7RY03), trpB (LX80_00193, A0A2W7RYV9)
  (1S,2R)-1-C-(indol-3-yl)glycerol 3-phosphate + L-serine = D-glyceraldehyde 3-phosphate + L-tryptophan + H2O [RHEA:10532]
